Integrated stress response (ISR) signaling pathway - Aerophototrophica crusticola
KEGG pathway acru04156
Organism: Aerophototrophica crusticola (Prokaryotes > Bacteria > Alphaproteobacteria > Aerophototrophica)
Genes are placed on KEGG's reference pathway by orthology. The organism may not use every step.
Only part of this genome's gene assignments is listed here.
Class: Cellular Processes > Cell growth and death

[Genes]
dnaK (HHL28_00435): molecular chaperone DnaK [K04043]
groL (HHL28_17680): chaperonin GroEL [K04077; EC 5.6.1.7]
htpG (HHL28_17290): molecular chaperone HtpG [K04079]
HHL28_13990: gamma-glutamylcyclotransferase [K07232; EC 4.3.2.7]
